Coenzyme metabolism > chlorophyll metabolism > chlorophyll biosynthesis > de novo phytyl-diphosphate biosynthesis > geranylgeranyl reductase (CHLP)
Manihot esculenta, MapMan bin assignment (MapMan store resource 540)

Identifier: 7.13.1.8.1
Parent bin: Coenzyme metabolism > chlorophyll metabolism > chlorophyll biosynthesis > de novo phytyl-diphosphate biosynthesis

Genes assigned to this bin (1):
- LOC110599909 (geranylgeranyl diphosphate reductase, chloroplastic)
